# Chromatin organisation > histone chaperone activities > FACT histone chaperone complex

Organism: Eragrostis curvula
Source: MapMan bin assignment (PLAZA 5.0)

Chromatin organisation > histone chaperone activities > FACT histone chaperone complex > component SPT16 (2):
EJB05_01802 EJB05_37086

Chromatin organisation > histone chaperone activities > FACT histone chaperone complex > component SSRP (4):
EJB05_31110, EJB05_33166, EJB05_51193, EJB05_55446

Identifier: 12.2.2
Parent bin: Chromatin organisation > histone chaperone activities
Child terms with annotated genes: Chromatin organisation > histone chaperone activities > FACT histone chaperone complex > component SPT16 (2); Chromatin organisation > histone chaperone activities > FACT histone chaperone complex > component SSRP (4)
